JPH2: predicted functional interactions
Reactome functional interaction network. Organism: Homo sapiens.

- JPH2 has a predicted functional interaction (classifier score) with CASQ2 (0.90), JPH1 (0.91).